Thiamine biosynthesis in Fuerstiella marisgermanici NH11

Genome GCF_001983935.1 (Planctomycetota); 6 of 11 orthologous groups present.

- ThiC, 4-amino-2-methyl-5-hydroxymethylpyrimidine (HMP) synthase ThiC (COG0422; EC 4.1.99.17): Fuma_RS01620 (WP_077022592.1, 601 aa)
- ThiS, Sulfur carrier protein ThiS (COG2104): Fuma_RS32940 (WP_229360798.1, 84 aa)
- ThiE, Thiamine monophosphate synthase (COG0352; EC 2.5.1.3): Fuma_RS01895 (WP_158520827.1, 588 aa)
- ThiG, Thiazole synthase ThiGH, ThiG subunit (COG2022; EC 2.8.1.10): Fuma_RS32935 (WP_077027855.1, 280 aa)
- ThiH, 2-iminoacetate synthase ThiH (COG1060; EC 4.1.99.19): Fuma_RS02715 (WP_077022777.1, 375 aa), Fuma_RS20395 (WP_077025743.1, 378 aa)
- ThiL, Thiamine monophosphate kinase (COG0611; EC 2.7.4.16): Fuma_RS03495 (WP_077022917.1, 310 aa), Fuma_RS20180 (WP_077025706.1, 361 aa)
Not found in this genome: ThiD (COG0351), ThiI (COG0301), ThiM (COG2145), ThiN (COG1564), ThiR (COG1992)
